One subsystem of EMBL GEMs Cellvibrio japonicus Ueda107, a genome-scale metabolic model of Cellvibrio japonicus Ueda107: 4 reactions and 5 genes.
The model file names no subsystems; reactions are grouped by the subsystem or pathway that their identifiers have in BiGG, VMH, KEGG or MetaCyc, so a group may be only a fragment of its pathway.

1. Adenosine 5'-phosphosulfate reductase;, EC 1.8.4.10
   Adenosine 5'-phosphosulfate + Reduced thioredoxin -> AMP + 2 H+ + Sulfite + Oxidized thioredoxin  (cytosol)
   Genes: WP_012487649.1

2. Sulfite reductase (NADPH2), EC 1.8.1.2
   5 H+ + 3 Nicotinamide adenine dinucleotide phosphate - reduced + Sulfite -> 3 H2O + Hydrogen sulfide + 3 Nicotinamide adenine dinucleotide phosphate  (cytosol)
   Genes: WP_012488127.1 and WP_041551143.1

3. FMNH2 dependent monooxygenase
   Reduced FMN + O2 + Taurine -> Aminoacetaldehyde + FMN + H+ + H2O + Sulfite  (cytosol)
   Genes: WP_012487919.1

4. Aminoacetaldehyde oxidation
   Aminoacetaldehyde + H2O + Nicotinamide adenine dinucleotide -> Glycine + 2 H+ + Nicotinamide adenine dinucleotide - reduced  (cytosol)
   Genes: WP_012488263.1

Subsystem: Sulfur metabolism